Gut microbiome atlas model msp_0199: Reactions with no subsystem (part 3 of 3)
Organism: Muribaculaceae bacterium sp6 (metagenomic species pangenome msp_0199)
501 reactions.

337. diacylglycerol kinase (n-C16:0) (rxn08297), EC 2.7.1.107
   ATP + 1,2-Diacyl-sn-glycerol dihexadecanoyl → ADP + 1,2-dihexadecanoyl-sn-glycerol 3-phosphate  (cytosol)

338. Phospholipase A1 (phosphatidate, n-C16:0) (periplasm) (rxn09126), EC 3.1.1.32
   H2O + 1,2-dihexadecanoyl-sn-glycerol 3-phosphate → H+ + Palmitate + 2-hexadecanoyl-sn-glycerol 3-phosphate  (cytosol)

339. Lysophospholipase L2 (2-acylglycerophosphotidate, n-C16:0) (rxn08820), EC 3.1.1.5
   H2O + 2-hexadecanoyl-sn-glycerol 3-phosphate → H+ + Glycerol-3-phosphate + Palmitate  (cytosol)

340. Phospholipase A2 (phosphatidate, n-C16:0) (periplasm) (rxn09147), EC 3.1.1.4
   H2O + 1,2-dihexadecanoyl-sn-glycerol 3-phosphate → H+ + Palmitate + 1-hexadecanoyl-sn-glycerol 3-phosphate  (cytosol)

341. 1-hexadecanoyl-sn-glycerol 3-phosphate O-acyltransferase (n-C16:0) (rxn08086), EC 2.3.1.51
   Palmitoyl-ACP + 1-hexadecanoyl-sn-glycerol 3-phosphate → ACP + 1,2-dihexadecanoyl-sn-glycerol 3-phosphate  (cytosol)

342. Lysophospholipase L1 (2-acylglycerophosphotidate, n-C16:0) (periplasm) (rxn08799), EC 3.1.1.5
   H2O + 1-hexadecanoyl-sn-glycerol 3-phosphate → H+ + Glycerol-3-phosphate + Palmitate  (cytosol)

343. palmitoyl-1-acylglycerol-3-phosphate O-acyltransferase (rxn10211), EC 2.3.1.51
   Palmitoyl-CoA + 1-hexadecanoyl-sn-glycerol 3-phosphate → CoA + 1,2-dihexadecanoyl-sn-glycerol 3-phosphate  (cytosol)

344. diacylglycerol kinase (n-C16:1) (rxn08298), EC 2.7.1.107
   ATP + 1,2-Diacyl-sn-glycerol dihexadec-9-enoyl → ADP + 1,2-dihexadec-9-enoyl-sn-glycerol 3-phosphate  (cytosol)

345. Phospholipase A1 (phosphatidate, n-C16:1) (periplasm) (rxn09127), EC 3.1.1.32
   H2O + 1,2-dihexadec-9-enoyl-sn-glycerol 3-phosphate → H+ + hexadecenoate + 2-hexadec-9-enoyl-sn-glycerol 3-phosphate  (cytosol)

346. Lysophospholipase L2 (2-acylglycerophosphotidate, n-C16:1) (rxn08821), EC 3.1.1.5
   H2O + 2-hexadec-9-enoyl-sn-glycerol 3-phosphate → H+ + Glycerol-3-phosphate + hexadecenoate  (cytosol)

347. Phospholipase A2 (phosphatidate, n-C16:1) (periplasm) (rxn09148), EC 3.1.1.4
   H2O + 1,2-dihexadec-9-enoyl-sn-glycerol 3-phosphate → H+ + hexadecenoate + 1-hexadec-9-enoyl-sn-glycerol 3-phosphate  (cytosol)

348. 1-hexadec-7-enoyl-sn-glycerol 3-phosphate O-acyltransferase (n-C16:1) (rxn08087), EC 2.3.1.51
   Hexadecenoyl-ACP + 1-hexadec-9-enoyl-sn-glycerol 3-phosphate → ACP + 1,2-dihexadec-9-enoyl-sn-glycerol 3-phosphate  (cytosol)

349. Lysophospholipase L1 (2-acylglycerophosphotidate, n-C16:1) (periplasm) (rxn08800), EC 3.1.1.5
   H2O + 1-hexadec-9-enoyl-sn-glycerol 3-phosphate → H+ + Glycerol-3-phosphate + hexadecenoate  (cytosol)

350. diacylglycerol kinase (n-C18:0) (rxn08299), EC 2.7.1.107
   ATP + 1,2-Diacyl-sn-glycerol dioctadecanoyl → ADP + 1,2-dioctadecanoyl-sn-glycerol 3-phosphate  (cytosol)

351. diacylglycerol kinase (n-C18:1) (rxn08300), EC 2.7.1.107
   ATP + 1,2-Diacyl-sn-glycerol dioctadec-11-enoyl → ADP + 1,2-dioctadec-11-enoyl-sn-glycerol 3-phosphate  (cytosol)

352. enoyl-[acyl-carrier-protein] reductase (NADH) (n-C12:1) (rxn08386), EC 1.3.1.9
   NADH + H+ + trans-3-cis-5-dodecenoyl-[acyl-carrier protein] → NAD + cis-dodec-5-enoyl-[acyl-carrier protein]  (cytosol)

353. enoyl-[acyl-carrier-protein] reductase (NADPH) (n-C12:1) (rxn08387), EC 1.3.1.10
   NADPH + H+ + trans-3-cis-5-dodecenoyl-[acyl-carrier protein] → NADP + cis-dodec-5-enoyl-[acyl-carrier protein]  (cytosol)

354. enoyl-[acyl-carrier-protein] reductase (NADH) (n-C14:1) (rxn08390), EC 1.3.1.9
   NADH + H+ + trans-3-cis-7-myristoleoyl-[acyl-carrier protein] → NAD + Tetradecenoyl-ACP  (cytosol)

355. enoyl-[acyl-carrier-protein] reductase (NADPH) (n-C14:1) (rxn08391), EC 1.3.1.10
   NADPH + H+ + trans-3-cis-7-myristoleoyl-[acyl-carrier protein] → NADP + Tetradecenoyl-ACP  (cytosol)

356. enoyl-[acyl-carrier-protein] reductase (NADH) (n-C16:1) (rxn08394), EC 1.3.1.9
   NADH + H+ + trans-3-cis-9-palmitoleoyl-[acyl-carrier protein] → NAD + Hexadecenoyl-ACP  (cytosol)

357. enoyl-[acyl-carrier-protein] reductase (NADPH) (n-C16:1) (rxn08395), EC 1.3.1.10
   NADPH + H+ + trans-3-cis-9-palmitoleoyl-[acyl-carrier protein] → NADP + Hexadecenoyl-ACP  (cytosol)

358. enoyl-[acyl-carrier-protein] reductase (NADH) (n-C18:0) (rxn08396), EC 1.3.1.9
   NADH + H+ + trans-octadec-2-enoyl-[acyl-carrier protein] → NAD + Octadecanoyl-ACP  (cytosol)

359. enoyl-[acyl-carrier-protein] reductase (NADPH) (n-C18:0) (rxn08397), EC 1.3.1.10
   NADPH + H+ + trans-octadec-2-enoyl-[acyl-carrier protein] → NADP + Octadecanoyl-ACP  (cytosol)

360. enoyl-[acyl-carrier-protein] reductase (NADH) (n-C18:1) (rxn08398), EC 1.3.1.9
   NADH + H+ + trans-3-cis-11-vacceoyl-[acyl-carrier protein] → NAD + Octadecenoyl-ACP  (cytosol)

361. enoyl-[acyl-carrier-protein] reductase (NADPH) (n-C18:1) (rxn08399), EC 1.3.1.10
   NADPH + H+ + trans-3-cis-11-vacceoyl-[acyl-carrier protein] → NADP + Octadecenoyl-ACP  (cytosol)

362. fatty-acid-CoA ligase (decanoate transport via vectoral Co-A coupling) (rxn08448), EC 6.2.1.3
   ATP + CoA + H+ + Decanoate → PPi + AMP + Decanoyl-CoA  (cytosol)

363. fatty-acid-CoA ligase (hexanoate transport via vectoral Co-A coupling) (rxn08456), EC 6.2.1.3
   ATP + CoA + H+ + Hexanoate → PPi + AMP + Hexanoyl-CoA  (cytosol)

364. fatty-acid-CoA ligase (octanoate transport via vectoral Co-A coupling) (rxn08457), EC 6.2.1.3
   ATP + CoA + H+ + octanoate → PPi + AMP + Octanoyl-CoA  (cytosol)

365. Glycerophosphodiester phosphodiesterase (Glycerophosphoserine) (rxn08668), EC 3.1.4.46
   H2O + Glycerophosphoserine → L-Serine + Glycerol-3-phosphate  (cytosol)

366. 3-hydroxyacyl-CoA dehydrogenase (3-oxooctadecanoyl-CoA) (rxn08700), EC 1.1.1.35
   NAD + (S)-3-Hydroxyoctadecanoyl-CoA ⇌ NADH + H+ + 3-Oxostearoyl-CoA  (cytosol)

367. Lysyl-tRNA synthetase (rxn08857), EC 6.1.1.6
   ATP + L-Lysine + H+ + tRNA(Lys) → PPi + AMP + L-Lysine-tRNA (Lys)  (cytosol)

368. murein L,D-carboxypeptidase (murein5px4p) (periplasm) (rxn08926), EC 3.4.17.13
   H2O + two disacharide linked murein units, pentapeptide crosslinked tetrapeptide (A2pm->D-ala) (middle of chain) ⇌ Ala-Ala + two disacharide linked murein units, tripeptide crosslinked tetrapeptide (A2pm->D-ala) (middle of chain)  (cytosol)

369. murein L,D-carboxypeptidase (murein5p5p) (periplasm) (rxn08928), EC 3.4.17.13
   H2O + two linked disacharide pentapeptide murein units (uncrosslinked, middle of chain) ⇌ Ala-Ala + two linked disacharide pentapeptide and tripeptide murein units (uncrosslinked, middle of chain)  (cytosol)

370. murein L,D-carboxypeptidase (murein5px3p) (periplasm) (rxn08930), EC 3.4.17.13
   H2O + two disacharide linked murein units, pentapeptide corsslinked tripeptide (A2pm->A2pm) (middle of chain) ⇌ Ala-Ala + two disacharide linked murein units, tripeptide crosslinked tripeptide (A2pm->A2pm) (middle of chain)  (cytosol)

371. 5'-nucleotidase (dIMP) (rxn09010), EC 3.1.3.5
   H2O + dIMP → Phosphate + H+ + Deoxyinosine  (cytosol)

372. nucleoside-triphosphatase (dITP) (rxn09011), EC 3.6.1.15
   H2O + dITP → Phosphate + H+ + dIDP  (cytosol)

373. nucleoside-triphosphatase (XTP) (rxn09012), EC 3.6.1.15
   H2O + XTP → Phosphate + H+ + XDP  (cytosol)

374. Nucleoside triphosphate tripolyhydrolase (rxn09016), EC 3.1.5.1
   H2O + GTP → H+ + Guanosine + Triphosphate  (cytosol)

375. phosphoadenylyl-sulfate reductase (glutaredoxin) (rxn09069), EC 1.8.4.8
   3-phosphoadenylylsulfate + glutaredoxin (reduced) → Adenosine 3-5-bisphosphate + Sulfite + glutaredoxin (oxidized)  (cytosol)

376. Adenosine 3',5'-bisphosphate 3'(2')-phosphohydrolase (rxn00137), EC 3.1.3.7
   H2O + Adenosine 3-5-bisphosphate → Phosphate + AMP + H+  (cytosol)

377. Phospholipase A1 (phosphatidylglycerol, n-C12:0) (periplasm) (rxn09137), EC 3.1.1.32
   H2O + Phosphatidylglycerol didodecanoyl → H+ + ddca + 2-Acyl-sn-glycero-3-phosphoglycerol dodecanoyl  (cytosol)

378. Lysophospholipase L2 (2-acylglycerophosphoglycerol, n-C12:0) (rxn08845), EC 3.1.1.5
   H2O + 2-Acyl-sn-glycero-3-phosphoglycerol dodecanoyl → H+ + ddca + Glycerophosphoglycerol  (cytosol)

379. Glycerophosphodiester phosphodiesterase (Glycerophosphoglycerol) (rxn08669), EC 3.1.4.46
   H2O + Glycerophosphoglycerol → Glycerol-3-phosphate + Glycerol  (cytosol)

380. Phospholipase A1 (phosphatidylglycerol, n-C14:0) (periplasm) (rxn09138), EC 3.1.1.32
   H2O + Phosphatidylglycerol ditetradecanoyl → H+ + Myristic acid + 2-Acyl-sn-glycero-3-phosphoglycerol tetradecanoyl  (cytosol)

381. Lysophospholipase L2 (2-acylglycerophosphoglycerol, n-C14:0) (rxn08846), EC 3.1.1.5
   H2O + 2-Acyl-sn-glycero-3-phosphoglycerol tetradecanoyl → H+ + Glycerophosphoglycerol + Myristic acid  (cytosol)

382. Phospholipase A1 (phosphatidylglycerol, n-C14:1) (periplasm) (rxn09139), EC 3.1.1.32
   H2O + Phosphatidylglycerol ditetradec-7-enoyl → H+ + tetradecenoate + 2-Acyl-sn-glycero-3-phosphoglycerol tetradec-7-enoyl  (cytosol)

383. Lysophospholipase L2 (2-acylglycerophosphoglycerol, n-C14:1) (rxn08847), EC 3.1.1.5
   H2O + 2-Acyl-sn-glycero-3-phosphoglycerol tetradec-7-enoyl → H+ + Glycerophosphoglycerol + tetradecenoate  (cytosol)

384. Phospholipase A1 (phosphatidylglycerol, n-C16:0) (periplasm) (rxn09140), EC 3.1.1.32
   H2O + Phosphatidylglycerol dihexadecanoyl → H+ + Palmitate + 2-Acyl-sn-glycero-3-phosphoglycerol hexadecanoyl  (cytosol)

385. Lysophospholipase L2 (2-acylglycerophosphoglycerol, n-C16:0) (rxn08848), EC 3.1.1.5
   H2O + 2-Acyl-sn-glycero-3-phosphoglycerol hexadecanoyl → H+ + Palmitate + Glycerophosphoglycerol  (cytosol)

386. Phospholipase A1 (phosphatidylglycerol, n-C16:1) (periplasm) (rxn09141), EC 3.1.1.32
   H2O + Phosphatidylglycerol dihexadec-9-enoyl → H+ + hexadecenoate + 2-Acyl-sn-glycero-3-phosphoglycerol hexadec-9-enoyl  (cytosol)

387. Lysophospholipase L2 (2-acylglycerophosphoglycerol, n-C16:1) (rxn08849), EC 3.1.1.5
   H2O + 2-Acyl-sn-glycero-3-phosphoglycerol hexadec-9-enoyl → H+ + Glycerophosphoglycerol + hexadecenoate  (cytosol)

388. Phospholipase A1 (phosphatidylglycerol, n-C18:0) (periplasm) (rxn09142), EC 3.1.1.32
   H2O + Phosphatidylglycerol dioctadecanoyl → H+ + ocdca + 2-Acyl-sn-glycero-3-phosphoglycerol octadecanoyl  (cytosol)

389. Lysophospholipase L2 (2-acylglycerophosphoglycerol, n-C18:0) (rxn08850), EC 3.1.1.5
   H2O + 2-Acyl-sn-glycero-3-phosphoglycerol octadecanoyl → H+ + ocdca + Glycerophosphoglycerol  (cytosol)

390. Phospholipase A1 (phosphatidylglycerol, n-C18:1) (periplasm) (rxn09143), EC 3.1.1.32
   H2O + Phosphatidylglycerol dioctadec-11-enoyl → H+ + octadecenoate + 2-Acyl-sn-glycero-3-phosphoglycerol octadec-11-enoyl  (cytosol)

391. Lysophospholipase L2 (2-acylglycerophosphoglycerol, n-C18:1) (rxn08851), EC 3.1.1.5
   H2O + 2-Acyl-sn-glycero-3-phosphoglycerol octadec-11-enoyl → H+ + Glycerophosphoglycerol + octadecenoate  (cytosol)

392. Phospholipase A2 (phosphatidylglycerol, n-C12:0) (periplasm) (rxn09158), EC 3.1.1.4
   H2O + Phosphatidylglycerol didodecanoyl → H+ + ddca + 1-Acyl-sn-glycero-3-phosphoglycerol dodecanoyl  (cytosol)

393. Lysophospholipase L1 (2-acylglycerophosphoglycerol, n-C12:0) (periplasm) (rxn08810), EC 3.1.1.5
   H2O + 1-Acyl-sn-glycero-3-phosphoglycerol dodecanoyl → H+ + ddca + Glycerophosphoglycerol  (cytosol)

394. Phospholipase A2 (phosphatidylglycerol, n-C14:0) (periplasm) (rxn09159), EC 3.1.1.4
   H2O + Phosphatidylglycerol ditetradecanoyl → H+ + Myristic acid + 1-Acyl-sn-glycero-3-phosphoglycerol tetradecanoyl  (cytosol)

395. Lysophospholipase L1 (2-acylglycerophosphoglycerol, n-C14:0) (periplasm) (rxn08811), EC 3.1.1.5
   H2O + 1-Acyl-sn-glycero-3-phosphoglycerol tetradecanoyl → H+ + Glycerophosphoglycerol + Myristic acid  (cytosol)

396. Phospholipase A2 (phosphatidylglycerol, n-C14:1) (periplasm) (rxn09160), EC 3.1.1.4
   H2O + Phosphatidylglycerol ditetradec-7-enoyl → H+ + tetradecenoate + 1-Acyl-sn-glycero-3-phosphoglycerol tetradec-7-enoyl  (cytosol)

397. Lysophospholipase L1 (2-acylglycerophosphoglycerol, n-C14:1) (periplasm) (rxn08812), EC 3.1.1.5
   H2O + 1-Acyl-sn-glycero-3-phosphoglycerol tetradec-7-enoyl → H+ + Glycerophosphoglycerol + tetradecenoate  (cytosol)

398. Phospholipase A2 (phosphatidylglycerol, n-C16:0) (periplasm) (rxn09161), EC 3.1.1.4
   H2O + Phosphatidylglycerol dihexadecanoyl → H+ + Palmitate + 1-Acyl-sn-glycero-3-phosphoglycerol hexadecanoyl  (cytosol)

399. Lysophospholipase L1 (2-acylglycerophosphoglycerol, n-C16:0) (periplasm) (rxn08813), EC 3.1.1.5
   H2O + 1-Acyl-sn-glycero-3-phosphoglycerol hexadecanoyl → H+ + Palmitate + Glycerophosphoglycerol  (cytosol)

400. Phospholipase A2 (phosphatidylglycerol, n-C16:1) (periplasm) (rxn09162), EC 3.1.1.4
   H2O + Phosphatidylglycerol dihexadec-9-enoyl → H+ + hexadecenoate + 1-Acyl-sn-glycero-3-phosphoglycerol hexadec-9-enoyl  (cytosol)

401. Lysophospholipase L1 (2-acylglycerophosphoglycerol, n-C16:1) (periplasm) (rxn08814), EC 3.1.1.5
   H2O + 1-Acyl-sn-glycero-3-phosphoglycerol hexadec-9-enoyl → H+ + Glycerophosphoglycerol + hexadecenoate  (cytosol)

402. Phospholipase A2 (phosphatidylglycerol, n-C18:0) (periplasm) (rxn09163), EC 3.1.1.4
   H2O + Phosphatidylglycerol dioctadecanoyl → H+ + ocdca + 1-Acyl-sn-glycero-3-phosphoglycerol octadecanoyl  (cytosol)

403. Lysophospholipase L1 (2-acylglycerophosphoglycerol, n-C18:0) (periplasm) (rxn08815), EC 3.1.1.5
   H2O + 1-Acyl-sn-glycero-3-phosphoglycerol octadecanoyl → H+ + ocdca + Glycerophosphoglycerol  (cytosol)

404. Phospholipase A2 (phosphatidylglycerol, n-C18:1) (periplasm) (rxn09164), EC 3.1.1.4
   H2O + Phosphatidylglycerol dioctadec-11-enoyl → H+ + octadecenoate + 1-Acyl-sn-glycero-3-phosphoglycerol octadec-11-enoyl  (cytosol)

405. Lysophospholipase L1 (2-acylglycerophosphoglycerol, n-C18:1) (periplasm) (rxn08816), EC 3.1.1.5
   H2O + 1-Acyl-sn-glycero-3-phosphoglycerol octadec-11-enoyl → H+ + Glycerophosphoglycerol + octadecenoate  (cytosol)

406. UDP-N-acetyl-D-glucosamine pyrophosphohydrolase (periplasm) (rxn09341), EC 3.6.1.45
   H2O + UDP-N-acetylglucosamine → UMP + N-Acetyl-D-glucosamine1-phosphate  (cytosol)

407. N-acetyl-D-glucosamine 1-phosphatase (periplasm) (rxn08038), EC 3.1.3.10
   H2O + N-Acetyl-D-glucosamine1-phosphate → Phosphate + H+ + N-Acetyl-D-glucosamine  (cytosol)

408. ATP:N-acetyl-D-glucosamine 1-phosphotransferase (rxn13990), EC 2.7.1.162
   ATP + N-Acetyl-D-glucosamine ⇌ ADP + N-Acetyl-D-glucosamine1-phosphate  (cytosol)

409. UDPgalactose pyrophosphohydrolase (rxn09348), EC 3.6.1.45
   H2O + UDP-galactose → UMP + D-Galactose 1-phosphate  (cytosol)

410. D-galactose 1-phosphatase (rxn08571), EC 3.1.3.10
   H2O + D-Galactose 1-phosphate → Phosphate + H+ + Galactose  (cytosol)

411. UDP-D-glucuronate pyrophosphohydrolase (periplasm) (rxn09355), EC 3.6.1.45
   H2O + UDPglucuronate → UMP + D-Glucuronate 1-phosphate  (cytosol)

412. L-sorbitol dehydrogenase (L-sorbose-producing) (rxn09395), EC 1.1.1.14
   NADH + H+ + L-Sorbose → NAD + D-Gulitol  (cytosol)

413. 1,4-alpha-glucan branching enzyme (rxn09399), EC 2.4.1.18
   Amylose ⇌ Glycogen  (cytosol)

414. cpd00155 phosphorylase (rxn05740), EC 2.4.1.1
   Phosphate + H+ + Glycogen ⇌ Glucose-1-phosphate + glycogen(n-1)  (cytosol)

415. glycogen phosphorylase (rxn10363), EC 2.4.1.1
   Phosphate + H+ + branching glycogen ⇌ Glucose-1-phosphate + glycogen(n-1)branch  (cytosol)

416. glycogen synthase (ADPGlc) (rxn08615), EC 2.4.1.21
   ADPglucose + glycogen(n-1) ⇌ ADP + Glycogen  (cytosol)

417. 1,4-alpha-glucan branching enzyme (glycogen -> bglycogen) (rxn08605), EC 2.4.1.18
   Glycogen ⇌ branching glycogen  (cytosol)

418. glycogen synthase (UDPGlc) (rxn09398), EC 2.4.1.11
   UDP-glucose + glycogen(n-1) ⇌ UDP + Glycogen  (cytosol)

419. methyisocitrate lyase, mitochondrial (rxn09402), EC 4.1.3.30
   2-Methylcitrate → Pyruvate + Succinate  (cytosol)

420. glutamate-5-semialdehyde dehydrogenase (rxn09412), EC 1.2.1.41
   NADH + L-Glutamyl 5-phosphate ⇌ NAD + Phosphate + L-Glutamate5-semialdehyde  (cytosol)

421. fatty-acid--CoA ligase (n-C26:0), peroxisomal (rxn09445), EC 6.2.1.3
   ATP + CoA + H+ + hexacosanoate → PPi + AMP + Hexacosanoyl-CoA  (cytosol)

422. fatty-acid--CoA ligase (n-C24:0), peroxisomal (rxn09446), EC 6.2.1.3
   ATP + CoA + H+ + tetracosanoate → PPi + AMP + Lignoceroyl-CoA  (cytosol)

423. fatty-acid--CoA ligase (octadecynoate) (rxn09447), EC 6.2.1.3
   ATP + CoA + H+ + octadecynoate → PPi + AMP + Octadecynoyl-CoA  (cytosol)

424. 3-hydroxyacyl-CoA dehydrogenase (3-oxohexacosyl-CoA), peroxisomal (rxn09461), EC 1.1.1.35
   NADH + H+ + 3-Oxohexacosyl-CoA → NAD + (S)-3-Hydroxyhexacosyl-CoA  (cytosol)

425. nucleoside-triphosphatase (dGTP) (rxn09516), EC 3.6.1.15
   H2O + dGTP → Phosphate + H+ + dGDP  (cytosol)

426. NADH dehydrogenase, mitochondrial (rxn09523), EC 1.6.99.3
   NADH + H+ + Ubiquinone-6 → NAD + Ubiquinol-6  (cytosol)

427. biotin synthase (rxn09531), EC 2.8.1.6
   S + Dethiobiotin → 2 H+ + BIOT  (cytosol)

428. ATP adenylyltransferase (rxn09564), EC 2.7.7.53
   GDP + GTP ⇌ Phosphate + H+ + GppppG  (cytosol)

429. ATP adenylyltransferase (rxn09565), EC 2.7.7.53
   Phosphate + H+ + P1-(5'-adenosyl),P4-(5'-guanosyl) tetraphosphate → ADP + GTP  (cytosol)

430. mevalonate kinase (gtp) (rxn09615), EC 2.7.1.36
   GTP + Mevalonic acid → GDP + 5-phosphomevalonate  (cytosol)

431. 4-amino-5-hydroxymethyl-2-methylpyrimidine synthetase (rxn09633)
   AIR → Phosphate + Glycolaldehyde + Toxopyrimidine  (cytosol)

432. cytosine 5-methyltransferase (rxn09888), EC 2.1.1.37
   S-Adenosyl-L-methionine + Cytosine → S-Adenosyl-homocysteine + H+ + 5-Methylcytosine  (cytosol)

433. dihydroxy-acid dehydratase (2,3-dihydroxy-3-methylpentanoate) (rxn09889), EC 4.2.1.9
   2,3-Dihydroxy-3-methylvalerate → H2O + (R)-2-Oxo-3-methylpentanoate  (cytosol)

434. alpha-amylase (rxn09952), EC 3.2.1.1
   Starch ⇌ Dextrin  (cytosol)

435. fatty-acid--CoA ligase (Iso-C16:1) (rxn10019), EC 6.2.1.3
   ATP + CoA + Fatty acid (Iso-C16:1) → PPi + AMP + Iso-C16:1 CoA  (cytosol)

436. fatty-acid--CoA ligase (anteiso-C17:1) (rxn10020), EC 6.2.1.3
   ATP + CoA + Fatty acid (Anteiso-C17:1) → PPi + AMP + Anteiso-C17:1 CoA  (cytosol)

437. fatty-acid--CoA ligase (Iso-C17:1) (rxn10021), EC 6.2.1.3
   ATP + CoA + Fatty acid (Iso-C17:1) → PPi + AMP + Iso-C17:1 CoA  (cytosol)

438. dCMP deaminase (CMP) (rxn10054), EC 3.5.4.12
   H2O + CMP + H+ → NH3 + UMP  (cytosol)

439. NAD kinase (GTP) (rxn10056), EC 2.7.1.23
   NAD + GTP → NADP + GDP  (cytosol)

440. NAD kinase (dGTP) (rxn10058), EC 2.7.1.23
   NAD + dGTP → NADP + dGDP  (cytosol)

441. NAD kinase (dTTP) (rxn10060), EC 2.7.1.23
   NAD + TTP → NADP + dTDP  (cytosol)

442. cob(I)alamin adenosyltransferase (rxn10091), EC 2.5.1.17
   H2O + ATP + Cbl ⇌ Phosphate + PPi + Calomide  (cytosol)

443. CDP-glycerol:poly(glycerophosphate) glycerophosphotransferase (rxn10192), EC 2.7.8.12
   45 CDPglycerol + N-Acetyl-beta-D-mannosaminyl-1,4-N-acetyl-D- glucosaminyldiphosphoundecaprenol → 45 CMP + Prenol-45n teichoic acid  (cytosol)

444. Poly(glycerol-phosphate) alpha-glucosyltransferase (rxn10193), EC 2.4.1.52
   45 UDP-glucose + Prenol-45n teichoic acid → 45 UDP + Prenol-45n teichoic acid-glucose substituted  (cytosol)

445. isoheptadecanoyl-phosphatidylserine decarboxylase (rxn10232), EC 4.1.1.65
   CO2 + Diisoheptadecanoylphosphatidylethanolamine → 2 H+ + Diisoheptadecanoylphosphatidylserine  (cytosol)

446. anteisoheptadecanoyl-phosphatidylserine decarboxylase (rxn10233), EC 4.1.1.65
   CO2 + Dianteisoheptadecanoylphosphatidylethanolamine → 2 H+ + Dianteisoheptadecanoylphosphatidylserine  (cytosol)

447. isotetradecanoyl-phosphatidylserine decarboxylase (rxn10234), EC 4.1.1.65
   CO2 + Diisotetradecanoylphosphatidylethanolamine → 2 H+ + Diisotetradecanoylphosphatidylserine  (cytosol)

448. isopentadecanoyl-phosphatidylserine decarboxylase (rxn10235), EC 4.1.1.65
   CO2 + Diisopentadecanoylphosphatidylethanolamine → 2 H+ + Diisopentadecanoylphosphatidylserine  (cytosol)

449. anteisopentadecanoyl-phosphatidylserine decarboxylase (rxn10236), EC 4.1.1.65
   CO2 + Dianteisopentadecanoylphosphatidylethanolamine → 2 H+ + Dianteisopentadecanoylphosphatidylserine  (cytosol)

450. isohexadecanoyl-phosphatidylserine decarboxylase (rxn10237), EC 4.1.1.65
   CO2 + Diisohexadecanoylphosphatidylethanolamine → 2 H+ + Diisohexadecanoylphosphatidylserine  (cytosol)

451. isoheptadecanoyl-Diacylglycerol kinase (rxn10253), EC 2.7.1.107
   ATP + 1,2-Diisoheptadecanoyl-sn-glycerol → ADP + 1,2-diisoheptadecanoyl-sn-glycerol 3-phosphate  (cytosol)

452. anteisoheptadecanoyl-Diacylglycerol kinase (rxn10254), EC 2.7.1.107
   ATP + 1,2-Dianteisoheptadecanoyl-sn-glycerol → ADP + 1,2-dianteisoheptadecanoyl-sn-glycerol 3-phosphate  (cytosol)

453. isotetradecanoyl-Diacylglycerol kinase (rxn10255), EC 2.7.1.107
   ATP + 1,2-Diisotetradecanoyl-sn-glycerol → ADP + 1,2-diisotetradecanoyl-sn-glycerol 3-phosphate  (cytosol)

454. isopentadecanoyl-Diacylglycerol kinase (rxn10256), EC 2.7.1.107
   ATP + 1,2-Diisopentadecanoyl-sn-glycerol → ADP + 1,2-diisopentadecanoyl-sn-glycerol 3-phosphate  (cytosol)

455. anteisopentadecanoyl-Diacylglycerol kinase (rxn10257), EC 2.7.1.107
   ATP + 1,2-Dianteisopentadecanoyl-sn-glycerol → ADP + 1,2-dianteisopentadecanoyl-sn-glycerol 3-phosphate  (cytosol)

456. isohexadecanoyl-Diacylglycerol kinase (rxn10258), EC 2.7.1.107
   ATP + 1,2-Diisohexadecanoyl-sn-glycerol → ADP + 1,2-diisohexadecanoyl-sn-glycerol 3-phosphate  (cytosol)

457. palmitoyl-lipoteichoic acid synthesis (n=24), linked, unsubstituted (rxn10289), EC 2.7.8.12
   24 CDPglycerol + Diglucosyl-1,2 dipalmitoylglycerol → 24 CMP + Palmitoyllipoteichoic acid (n=24), linked, unsubstituted  (cytosol)

458. palmitoyl-lipoteichoic acid synthesis (n=24), linked, glucose substituted (rxn10298), EC 2.4.1.52
   24 UDP-glucose + Palmitoyllipoteichoic acid (n=24), linked, unsubstituted → 24 UDP + Palmitoyllipoteichoic acid (n=24), linked, glucose substituted  (cytosol)

459. myristoyl-lipoteichoic acid synthesis (n=24), linked, unsubstituted (rxn10290), EC 2.7.8.12
   24 CDPglycerol + Diglucosyl-1,2 dimyristoylglycerol → 24 CMP + Myristoyllipoteichoic acid (n=24), linked, unsubstituted  (cytosol)

460. myristoyl-lipoteichoic acid synthesis (n=24), linked, glucose substituted (rxn10299), EC 2.4.1.52
   24 UDP-glucose + Myristoyllipoteichoic acid (n=24), linked, unsubstituted → 24 UDP + Myristoyllipoteichoic acid (n=24), linked, glucose substituted  (cytosol)

461. stearoyl-lipoteichoic acid synthesis (n=24), linked, unsubstituted (rxn10291), EC 2.7.8.12
   24 CDPglycerol + Diglucosyl-1,2 distearoylglycerol → 24 CMP + Stearoyllipoteichoic acid (n=24), linked, unsubstituted  (cytosol)

462. stearoyl-lipoteichoic acid synthesis (n=24), linked, glucose substituted (rxn10300), EC 2.4.1.52
   24 UDP-glucose + Stearoyllipoteichoic acid (n=24), linked, unsubstituted → 24 UDP + Stearoyllipoteichoic acid (n=24), linked, glucose substituted  (cytosol)

463. isoheptadecanoyl-lipoteichoic acid synthesis (n=24), linked, unsubstituted (rxn10292), EC 2.7.8.12
   24 CDPglycerol + Diglucosyl-1,2 diisoheptadecanoylglycerol → 24 CMP + Isoheptadecanoyllipoteichoic acid (n=24), linked, unsubstituted  (cytosol)

464. isoheptadecanoyl-lipoteichoic acid synthesis (n=24), linked, glucose substituted (rxn10301), EC 2.4.1.52
   24 UDP-glucose + Isoheptadecanoyllipoteichoic acid (n=24), linked, unsubstituted → 24 UDP + Isoheptadecanoyllipoteichoic acid (n=24), linked, glucose substituted  (cytosol)

465. anteisoheptadecanoyl-lipoteichoic acid synthesis (n=24), linked, unsubstituted (rxn10293), EC 2.7.8.12
   24 CDPglycerol + Diglucosyl-1,2 dianteisoheptadecanoylglycerol → 24 CMP + Anteisoheptadecanoyllipoteichoic acid (n=24), linked, unsubstituted  (cytosol)

466. anteisoheptadecanoyl-lipoteichoic acid synthesis (n=24), linked, glucose substituted (rxn10302), EC 2.4.1.52
   24 UDP-glucose + Anteisoheptadecanoyllipoteichoic acid (n=24), linked, unsubstituted → 24 UDP + Anteisoheptadecanoyllipoteichoic acid (n=24), linked, glucose substituted  (cytosol)

467. isotetradecanoyl-lipoteichoic acid synthesis (n=24), linked, unsubstituted (rxn10294), EC 2.7.8.12
   24 CDPglycerol + Diglucosyl-1,2 diisotetradecanoylglycerol → 24 CMP + Isotetradecanoyllipoteichoic acid (n=24), linked, unsubstituted  (cytosol)

468. isotetradecanoyl-lipoteichoic acid synthesis (n=24), linked, glucose substituted (rxn10303), EC 2.4.1.52
   24 UDP-glucose + Isotetradecanoyllipoteichoic acid (n=24), linked, unsubstituted → 24 UDP + Isotetradecanoyllipoteichoic acid (n=24), linked, glucose substituted  (cytosol)

469. isopentadecanoyl-lipoteichoic acid synthesis (n=24), linked, unsubstituted (rxn10295), EC 2.7.8.12
   24 CDPglycerol + Diglucosyl-1,2 diisopentadecanoylglycerol → 24 CMP + Isopentadecanoyllipoteichoic acid (n=24), linked, unsubstituted  (cytosol)

470. isopentadecanoyl-lipoteichoic acid synthesis (n=24), linked, glucose substituted (rxn10304), EC 2.4.1.52
   24 UDP-glucose + Isopentadecanoyllipoteichoic acid (n=24), linked, unsubstituted → 24 UDP + Isopentadecanoyllipoteichoic acid (n=24), linked, glucose substituted  (cytosol)

471. anteisopentadecanoyl-lipoteichoic acid synthesis (n=24), linked, unsubstituted (rxn10296), EC 2.7.8.12
   24 CDPglycerol + Diglucosyl-1,2 dianteisopentadecanoylglycerol → 24 CMP + Anteisopentadecanoyllipoteichoic acid (n=24), linked, unsubstituted  (cytosol)

472. anteisopentadecanoyl-lipoteichoic acid synthesis (n=24), linked, glucose substituted (rxn10305), EC 2.4.1.52
   24 UDP-glucose + Anteisopentadecanoyllipoteichoic acid (n=24), linked, unsubstituted → 24 UDP + Anteisopentadecanoyllipoteichoic acid (n=24), linked, glucose substituted  (cytosol)

473. isohexadecanoyl-lipoteichoic acid synthesis (n=24), linked, unsubstituted (rxn10297), EC 2.7.8.12
   24 CDPglycerol + Diglucosyl-1,2 diisohexadecanoylglycerol → 24 CMP + Isohexadecanoyllipoteichoic acid (n=24), linked, unsubstituted  (cytosol)

474. isohexadecanoyl-lipoteichoic acid synthesis (n=24), linked, glucose substituted (rxn10306), EC 2.4.1.52
   24 UDP-glucose + Isohexadecanoyllipoteichoic acid (n=24), linked, unsubstituted → 24 UDP + Isohexadecanoyllipoteichoic acid (n=24), linked, glucose substituted  (cytosol)

475. fatty-acid--CoA ligase (Iso-C14:0) (rxn10404), EC 6.2.1.3
   ATP + CoA + H+ + fa1 → PPi + AMP + Iso-C14:0 CoA  (cytosol)

476. fatty-acid--CoA ligase (anteiso-C15:0) (rxn10405), EC 6.2.1.3
   ATP + CoA + H+ + fa4 → PPi + AMP + Anteiso-C15:0 CoA  (cytosol)

477. fatty-acid--CoA ligase (Iso-C15:0) (rxn10406), EC 6.2.1.3
   ATP + CoA + H+ + fa3 → PPi + AMP + Iso-C15:0 CoA  (cytosol)

478. fatty-acid--CoA ligase (Iso-C16:0) (rxn10407), EC 6.2.1.3
   ATP + CoA + H+ + fa6 → PPi + AMP + Iso-C16:0 CoA  (cytosol)

479. fatty-acid--CoA ligase (anteiso-C17:0) (rxn10408), EC 6.2.1.3
   ATP + CoA + H+ + fa12 → PPi + AMP + Anteiso-C17:0 CoA  (cytosol)

480. fatty-acid--CoA ligase (Iso-C17:0) (rxn10409), EC 6.2.1.3
   ATP + CoA + H+ + fa11 → PPi + AMP + Iso-C17:0 CoA  (cytosol)

481. S-Adenosyl-L-methionine:tRNA (guanine-N1-)-methyltransferase (rxn11548), EC 2.1.1.31
   S-Adenosyl-L-methionine + tRNA guanine → S-Adenosyl-homocysteine + H+ + tRNA containing N1-methylguanine  (cytosol)

482. S-Adenosyl-L-methionine:tRNA (guanine-N7-)-methyltransferase (rxn11550), EC 2.1.1.33
   S-Adenosyl-L-methionine + tRNA guanine → S-Adenosyl-homocysteine + tRNA containing N7-methylguanine  (cytosol)

483. S-Adenosyl-L-methionine:tRNA (guanosine-2'-O-)-methyltransferase (rxn11564), EC 2.1.1.34
   S-Adenosyl-L-methionine + tRNA guanine → S-Adenosyl-homocysteine + H+ + tRNA containing 2'-O-methylguanosine  (cytosol)

484. rxn11599, EC 3.5.2.6
   H2O + Penicillin G → H+ + Benzylpenicilloic acid  (cytosol)

485. 4-(phosphonooxy)threonine:NAD oxidoreductase (rxn11663), EC 1.1.1.262
   NAD + 4-(Phosphonooxy)-threonine ⇌ NADH + CO2 + 3-Amino-2-oxopropyl phosphate  (cytosol)

486. Plasmenylcholine 2-acylhydrolase (rxn11977), EC 3.1.1.4
   H2O + Plasmenylcholine → Carboxylic acid + H+ + 1-Alkenylglycerophosphocholine  (cytosol)

487. ferrochelatase (rxn12218)
   Fe2+ + Protoporphyrin ⇌ Heme + 2 H+  (cytosol)

488. adenine phosphoribosyltransferase (rxn12778), EC 2.4.2.7
   PPi + AICAR ⇌ PRPP + C04051  (cytosol)

489. Gly-Cys aminopeptidase (rxn12844), EC 3.4.11.2
   H2O + Gly-Cys → Glycine + L-Cysteine  (cytosol)

490. Gly-Leu aminopeptidase (rxn12845), EC 3.4.11.2
   H2O + Gly-Leu → Glycine + L-Leucine  (cytosol)

491. Gly-Phe aminopeptidase (rxn12846), EC 3.4.11.2
   H2O + Gly-Phe → Glycine + L-Phenylalanine  (cytosol)

492. Gly-Try aminopeptidase (rxn12847), EC 3.4.11.2
   H2O + Gly-Tyr → Glycine + L-Tyrosine  (cytosol)

493. 3-Hydroxybutyryl-CoA-hydratase (rxn13420)
   H2O + Crotonyl-CoA ⇌ 3-Hydroxybutyryl-CoA  (cytosol)

494. 3-Hydroxybutyryl-CoA-reductase (rxn13421)
   NAD + 3-Hydroxybutyryl-CoA ⇌ NADH + H+ + Acetoacetyl-CoA  (cytosol)

495. ferredoxin-NADP reductase (rxn13705), EC 1.18.1.2
   NADP + H+ + ferrodoxin (reduced form 4:2) ⇌ NADPH + ferrodoxin (oxidized form 4:2)  (cytosol)

496. NADH dehydrogenase (methylmenaquinone7 & no proton) (rxn13728), EC 1.6.99.3
   NADH + H+ + methylmenaquinone 7 → NAD + methymenaquinol 7  (cytosol)

497. Spermidine dehydrogenase (rxn13906)
   4-Aminobutanal + 1,3-Propanediamine + FADH2 → H2O + FAD + Spermidine  (cytosol)

498. Peptidoglycan subunit synthesis (rxn13936)
   2 Undecaprenyl-diphospho-N-acetylmuramoyl--N-acetylglucosamine-L-ala-D-glu-meso-2-6-diaminopimeloyl-D-ala-D-ala → 2 H+ + 2 Bactoprenyl diphosphate + two linked disacharide pentapeptide murein units (uncrosslinked, middle of chain)  (cytosol)

499. [enzyme]-S-sulfanylcysteine:tRNA-uridine sulfurtransferase(ATP-hydrolysing) (rxn14132), EC 2.8.1.4
   ATP + tRNA uridine + C15812 ⇌ PPi + AMP + C15811 + tRNA containing s2U  (cytosol)

500. D-gluconate:NADP+ 2-oxidoreductase (rxn14160), EC 1.1.1.215
   NADPH + H+ + 2-Keto-D-gluconic acid → NADP + GLCN  (cytosol)

501. GDP-mannose: D-fructose-6-phosphate 2-alpha-D-mannosyltransferase (rxn14357), EC 2.4.1.246
   GDP + Mannosylfructose 6-phosphate → D-fructose-6-phosphate + GDP-mannose  (cytosol)